L-lysine biosynthesis via DAP pathway in Rahnella contaminans

Class: Amino-acid biosynthesis. Proteins placed by automatic annotation (unreviewed entries).

Sub-pathway: (S)-tetrahydrodipicolinate from L-aspartate
Step 1 of 4: aspartate kinase (EC 2.7.2.4). Genes: lysC (GW579_19295, A0A6M2B9K8)
  L-aspartate + ATP = 4-phospho-L-aspartate + ADP [RHEA:23776]
Step 1 of 4: aspartate kinase (EC 2.7.2.4); homoserine dehydrogenase (EC 1.1.1.3). Genes: thrA (GW579_10310, A0A6M2B4L4)
  L-aspartate + ATP = 4-phospho-L-aspartate + ADP [RHEA:23776]
  L-homoserine + NAD(+) = L-aspartate 4-semialdehyde + NADH + H(+) [RHEA:15757]
  L-homoserine + NADP(+) = L-aspartate 4-semialdehyde + NADPH + H(+) [RHEA:15761]
Step 1 of 4: aspartate kinase (EC 2.7.2.4); homoserine dehydrogenase (EC 1.1.1.3). Genes: GW579_22790 (A0A6M2B9B3)
  L-aspartate + ATP = 4-phospho-L-aspartate + ADP [RHEA:23776]
  L-homoserine + NADP(+) = L-aspartate 4-semialdehyde + NADPH + H(+) [RHEA:15761]
  L-homoserine + NAD(+) = L-aspartate 4-semialdehyde + NADH + H(+) [RHEA:15757]
Step 2 of 4: aspartate-semialdehyde dehydrogenase (EC 1.2.1.11). Genes: asd (GW579_18405, A0A6M2B7Y9)
  L-aspartate 4-semialdehyde + phosphate + NADP(+) = 4-phospho-L-aspartate + NADPH + H(+) [RHEA:24284]
Step 3 of 4: 4-hydroxy-tetrahydrodipicolinate synthase (EC 4.3.3.7). Genes: dapA (GW579_00505, A0A6M2AZR2), dapA (GW579_12695, A0A6M2B5G5)
  L-aspartate 4-semialdehyde + pyruvate = (2S,4S)-4-hydroxy-2,3,4,5-tetrahydrodipicolinate + H2O + H(+) [RHEA:34171]
Step 4 of 4: 4-hydroxy-tetrahydrodipicolinate reductase (EC 1.17.1.8). Genes: dapB (GW579_10415, A0A6M2B412)
  (S)-2,3,4,5-tetrahydrodipicolinate + NADP(+) + H2O = (2S,4S)-4-hydroxy-2,3,4,5-tetrahydrodipicolinate + NADPH + H(+) [RHEA:35331]
  (S)-2,3,4,5-tetrahydrodipicolinate + NAD(+) + H2O = (2S,4S)-4-hydroxy-2,3,4,5-tetrahydrodipicolinate + NADH + H(+) [RHEA:35323]

Sub-pathway: LL-2,6-diaminopimelate from (S)-tetrahydrodipicolinate (succinylase route)
Step 1 of 3: 2,3,4,5-tetrahydropyridine-2,6-dicarboxylate N-succinyltransferase (EC 2.3.1.117). Genes: dapD (GW579_21560, A0A6M2B8M4)
  (S)-2,3,4,5-tetrahydrodipicolinate + succinyl-CoA + H2O = (S)-2-succinylamino-6-oxoheptanedioate + CoA [RHEA:17325]
Step 2 of 3: succinyldiaminopimelate transaminase (EC 2.6.1.17); acetylornithine transaminase (EC 2.6.1.11). Genes: argD (GW579_05480, A0A6M2AZY3), argD (GW579_18805, A0A6M2B869)
  N-succinyl-(2S,6S)-2,6-diaminopimelate + 2-oxoglutarate = (S)-2-succinylamino-6-oxoheptanedioate + L-glutamate [RHEA:11960]
  N(2)-acetyl-L-ornithine + 2-oxoglutarate = N-acetyl-L-glutamate 5-semialdehyde + L-glutamate [RHEA:18049]
Step 3 of 3: succinyl-diaminopimelate desuccinylase (EC 3.5.1.18). Genes: dapE (GW579_12750, A0A6M2B651)
  N-succinyl-(2S,6S)-2,6-diaminopimelate + H2O = (2S,6S)-2,6-diaminopimelate + succinate [RHEA:22608]

Sub-pathway: DL-2,6-diaminopimelate from LL-2,6-diaminopimelate
Step 1 of 1: diaminopimelate epimerase (EC 5.1.1.7). Genes: dapF (GW579_01410, A0A6M2AYK8), dapF (GW579_22110, A0A6M2B8X3)
  (2S,6S)-2,6-diaminopimelate = meso-2,6-diaminopimelate [RHEA:15393]

Sub-pathway: L-lysine from DL-2,6-diaminopimelate
Step 1 of 1: diaminopimelate decarboxylase (EC 4.1.1.20). Genes: lysA (GW579_21335, A0A6M2B8W3)
  meso-2,6-diaminopimelate + H(+) = L-lysine + CO2 [RHEA:15101]
